A KEGG organism pathway
Organism: Empidonax traillii (willow flycatcher) (Eukaryotes > Animals > Birds > Passeriformes)
Genes are placed on KEGG's reference pathway by orthology. The organism may not use every step.

[Reaction sequence 1]
(1) Palmitoyl-CoA => trans-Hexadec-2-enoyl-CoA. Palmitoyl-CoA + FAD <=> trans-Hexadec-2-enoyl-CoA + FADH2 (R01279, EC 1.3.3.6, 1.3.8.7, 1.3.8.8). Catalysed by acyl-CoA oxidase: ACOX3 (114061614), ACOX1 (114070254); acyl-CoA dehydrogenase: ACADM (114065491); long-chain-acyl-CoA dehydrogenase: ACADL (114059418).
(2) trans-Hexadec-2-enoyl-CoA <=> (S)-3-Hydroxyhexadecanoyl-CoA. (S)-3-Hydroxyhexadecanoyl-CoA <=> trans-Hexadec-2-enoyl-CoA + H2O (R04738, EC 4.2.1.17). Catalysed by enoyl-CoA hydratase: ECHS1 (114067586); enoyl-CoA hydratase / 3-hydroxyacyl-CoA dehydrogenase / 3,2-trans-enoyl-CoA isomerase: EHHADH (114054815); enoyl-CoA hydratase / long-chain 3-hydroxyacyl-CoA dehydrogenase: HADHA (114071979).
(3) (S)-3-Hydroxyhexadecanoyl-CoA <=> 3-Oxopalmitoyl-CoA. (S)-3-Hydroxyhexadecanoyl-CoA + NAD+ <=> 3-Oxopalmitoyl-CoA + NADH + H+ (R04737, EC 1.1.1.211, 1.1.1.35). Catalysed by 3-hydroxyacyl-CoA dehydrogenase: HADH (114057905); enoyl-CoA hydratase / 3-hydroxyacyl-CoA dehydrogenase / 3,2-trans-enoyl-CoA isomerase: EHHADH; enoyl-CoA hydratase / long-chain 3-hydroxyacyl-CoA dehydrogenase: HADHA.
(4) 3-Oxopalmitoyl-CoA <=> Tetradecanoyl-CoA + Acetyl-CoA. Tetradecanoyl-CoA + Acetyl-CoA <=> CoA + 3-Oxopalmitoyl-CoA (R03991, EC 2.3.1.16). Catalysed by acetyl-CoA acyltransferase 2: ACAA2 (114064115); acetyl-CoA acyltransferase: HADHB (114072281); acetyl-CoA acyltransferase 1: ACAA1 (114065135).
(5) Tetradecanoyl-CoA => trans-Tetradec-2-enoyl-CoA. Tetradecanoyl-CoA + FAD <=> trans-Tetradec-2-enoyl-CoA + FADH2 (R03990, EC 1.3.3.6, 1.3.8.7, 1.3.8.8). Catalysed by acyl-CoA oxidase: ACOX3, ACOX1; acyl-CoA dehydrogenase: ACADM; long-chain-acyl-CoA dehydrogenase: ACADL.
(6) trans-Tetradec-2-enoyl-CoA <=> (S)-3-Hydroxytetradecanoyl-CoA. (S)-3-Hydroxytetradecanoyl-CoA <=> trans-Tetradec-2-enoyl-CoA + H2O (R04740, EC 4.2.1.17). Catalysed by enoyl-CoA hydratase: ECHS1; enoyl-CoA hydratase / 3-hydroxyacyl-CoA dehydrogenase / 3,2-trans-enoyl-CoA isomerase: EHHADH; enoyl-CoA hydratase / long-chain 3-hydroxyacyl-CoA dehydrogenase: HADHA.
(7) (S)-3-Hydroxytetradecanoyl-CoA <=> 3-Oxotetradecanoyl-CoA. (S)-3-Hydroxytetradecanoyl-CoA + NAD+ <=> 3-Oxotetradecanoyl-CoA + NADH (R04739, EC 1.1.1.211, 1.1.1.35). Catalysed by 3-hydroxyacyl-CoA dehydrogenase: HADH; enoyl-CoA hydratase / 3-hydroxyacyl-CoA dehydrogenase / 3,2-trans-enoyl-CoA isomerase: EHHADH; enoyl-CoA hydratase / long-chain 3-hydroxyacyl-CoA dehydrogenase: HADHA.
(8) 3-Oxotetradecanoyl-CoA <=> Lauroyl-CoA + Acetyl-CoA. Lauroyl-CoA + Acetyl-CoA <=> CoA + 3-Oxotetradecanoyl-CoA (R03858, EC 2.3.1.16). Catalysed by acetyl-CoA acyltransferase 2: ACAA2; acetyl-CoA acyltransferase: HADHB; acetyl-CoA acyltransferase 1: ACAA1.
(9) Lauroyl-CoA => 2-trans-Dodecenoyl-CoA. Lauroyl-CoA + FAD <=> 2-trans-Dodecenoyl-CoA + FADH2 (R03857, EC 1.3.3.6, 1.3.8.7, 1.3.8.8). Catalysed by acyl-CoA oxidase: ACOX3, ACOX1; acyl-CoA dehydrogenase: ACADM; long-chain-acyl-CoA dehydrogenase: ACADL.
(10) 2-trans-Dodecenoyl-CoA <=> (S)-3-Hydroxydodecanoyl-CoA. (S)-3-Hydroxydodecanoyl-CoA <=> 2-trans-Dodecenoyl-CoA + H2O (R04170, EC 4.2.1.17). Catalysed by enoyl-CoA hydratase: ECHS1; enoyl-CoA hydratase / 3-hydroxyacyl-CoA dehydrogenase / 3,2-trans-enoyl-CoA isomerase: EHHADH; enoyl-CoA hydratase / long-chain 3-hydroxyacyl-CoA dehydrogenase: HADHA.
(11) (S)-3-Hydroxydodecanoyl-CoA <=> 3-Oxododecanoyl-CoA. (S)-3-Hydroxydodecanoyl-CoA + NAD+ <=> 3-Oxododecanoyl-CoA + NADH + H+ (R04741, EC 1.1.1.211, 1.1.1.35). Catalysed by 3-hydroxyacyl-CoA dehydrogenase: HADH; enoyl-CoA hydratase / 3-hydroxyacyl-CoA dehydrogenase / 3,2-trans-enoyl-CoA isomerase: EHHADH; enoyl-CoA hydratase / long-chain 3-hydroxyacyl-CoA dehydrogenase: HADHA.
(12) 3-Oxododecanoyl-CoA <=> Decanoyl-CoA + Acetyl-CoA. Decanoyl-CoA + Acetyl-CoA <=> CoA + 3-Oxododecanoyl-CoA (R04742, EC 2.3.1.16). Catalysed by acetyl-CoA acyltransferase 2: ACAA2; acetyl-CoA acyltransferase: HADHB; acetyl-CoA acyltransferase 1: ACAA1.
(13) Decanoyl-CoA => trans-Dec-2-enoyl-CoA. Decanoyl-CoA + FAD <=> trans-Dec-2-enoyl-CoA + FADH2 (R04754, EC 1.3.3.6, 1.3.8.7, 1.3.8.8). Catalysed by acyl-CoA oxidase: ACOX3, ACOX1; acyl-CoA dehydrogenase: ACADM; long-chain-acyl-CoA dehydrogenase: ACADL.
(14) trans-Dec-2-enoyl-CoA <=> (S)-Hydroxydecanoyl-CoA. (S)-Hydroxydecanoyl-CoA <=> trans-Dec-2-enoyl-CoA + H2O (R04744, EC 4.2.1.17). Catalysed by enoyl-CoA hydratase: ECHS1; enoyl-CoA hydratase / 3-hydroxyacyl-CoA dehydrogenase / 3,2-trans-enoyl-CoA isomerase: EHHADH; enoyl-CoA hydratase / long-chain 3-hydroxyacyl-CoA dehydrogenase: HADHA.
(15) (S)-Hydroxydecanoyl-CoA <=> 3-Oxodecanoyl-CoA. (S)-Hydroxydecanoyl-CoA + NAD+ <=> 3-Oxodecanoyl-CoA + NADH + H+ (R04743, EC 1.1.1.211, 1.1.1.35). Catalysed by 3-hydroxyacyl-CoA dehydrogenase: HADH; enoyl-CoA hydratase / 3-hydroxyacyl-CoA dehydrogenase / 3,2-trans-enoyl-CoA isomerase: EHHADH; enoyl-CoA hydratase / long-chain 3-hydroxyacyl-CoA dehydrogenase: HADHA.
(16) 3-Oxodecanoyl-CoA <=> Octanoyl-CoA + Acetyl-CoA. Octanoyl-CoA + Acetyl-CoA <=> CoA + 3-Oxodecanoyl-CoA (R03778, EC 2.3.1.16). Catalysed by acetyl-CoA acyltransferase 2: ACAA2; acetyl-CoA acyltransferase: HADHB; acetyl-CoA acyltransferase 1: ACAA1.
(17) Octanoyl-CoA => trans-Oct-2-enoyl-CoA. Octanoyl-CoA + FAD <=> trans-Oct-2-enoyl-CoA + FADH2 (R03777, EC 1.3.3.6, 1.3.8.7, 1.3.8.8). Catalysed by acyl-CoA oxidase: ACOX3, ACOX1; acyl-CoA dehydrogenase: ACADM; long-chain-acyl-CoA dehydrogenase: ACADL.
(18) trans-Oct-2-enoyl-CoA <=> (S)-3-Hydroxyoctanoyl-CoA. (S)-3-Hydroxyoctanoyl-CoA <=> trans-Oct-2-enoyl-CoA + H2O (R04746, EC 4.2.1.17). Catalysed by enoyl-CoA hydratase: ECHS1; enoyl-CoA hydratase / 3-hydroxyacyl-CoA dehydrogenase / 3,2-trans-enoyl-CoA isomerase: EHHADH; enoyl-CoA hydratase / long-chain 3-hydroxyacyl-CoA dehydrogenase: HADHA.
(19) (S)-3-Hydroxyoctanoyl-CoA <=> 3-Oxooctanoyl-CoA. (S)-3-Hydroxyoctanoyl-CoA + NAD+ <=> 3-Oxooctanoyl-CoA + NADH + H+ (R04745, EC 1.1.1.211, 1.1.1.35). Catalysed by 3-hydroxyacyl-CoA dehydrogenase: HADH; enoyl-CoA hydratase / 3-hydroxyacyl-CoA dehydrogenase / 3,2-trans-enoyl-CoA isomerase: EHHADH; enoyl-CoA hydratase / long-chain 3-hydroxyacyl-CoA dehydrogenase: HADHA.
(20) 3-Oxooctanoyl-CoA <=> Hexanoyl-CoA + Acetyl-CoA. Hexanoyl-CoA + Acetyl-CoA <=> CoA + 3-Oxooctanoyl-CoA (R04747, EC 2.3.1.16). Catalysed by acetyl-CoA acyltransferase 2: ACAA2; acetyl-CoA acyltransferase: HADHB; acetyl-CoA acyltransferase 1: ACAA1.
(21) Hexanoyl-CoA => trans-Hex-2-enoyl-CoA. Hexanoyl-CoA + FAD <=> trans-Hex-2-enoyl-CoA + FADH2 (R04751, EC 1.3.3.6, 1.3.8.1, 1.3.8.5, 1.3.8.7, 1.3.8.8). Catalysed by acyl-CoA oxidase: ACOX3, ACOX1; butyryl-CoA dehydrogenase: ACADS (114056627); acyl-CoA dehydrogenase: ACADM; long-chain-acyl-CoA dehydrogenase: ACADL; short-chain 2-methylacyl-CoA dehydrogenase: ACADSB (114070836).
(22) trans-Hex-2-enoyl-CoA <=> (S)-Hydroxyhexanoyl-CoA. (S)-Hydroxyhexanoyl-CoA <=> trans-Hex-2-enoyl-CoA + H2O (R04749, EC 4.2.1.17). Catalysed by enoyl-CoA hydratase: ECHS1; enoyl-CoA hydratase / 3-hydroxyacyl-CoA dehydrogenase / 3,2-trans-enoyl-CoA isomerase: EHHADH; enoyl-CoA hydratase / long-chain 3-hydroxyacyl-CoA dehydrogenase: HADHA.
(23) (S)-Hydroxyhexanoyl-CoA <=> 3-Oxohexanoyl-CoA. (S)-Hydroxyhexanoyl-CoA + NAD+ <=> 3-Oxohexanoyl-CoA + NADH + H+ (R04748, EC 1.1.1.211, 1.1.1.35). Catalysed by 3-hydroxyacyl-CoA dehydrogenase: HADH; enoyl-CoA hydratase / 3-hydroxyacyl-CoA dehydrogenase / 3,2-trans-enoyl-CoA isomerase: EHHADH; enoyl-CoA hydratase / long-chain 3-hydroxyacyl-CoA dehydrogenase: HADHA.
(24) 3-Oxohexanoyl-CoA <=> Butanoyl-CoA + Acetyl-CoA. Acetyl-CoA + Butanoyl-CoA <=> CoA + 3-Oxohexanoyl-CoA (R01177, EC 2.3.1.16, 2.3.1.9). Catalysed by acetyl-CoA C-acetyltransferase: ACAT2 (114059586), ACAT1 (114066135); acetyl-CoA acyltransferase 2: ACAA2; acetyl-CoA acyltransferase: HADHB; acetyl-CoA acyltransferase 1: ACAA1.
(25) Butanoyl-CoA => Crotonoyl-CoA. Butanoyl-CoA + FAD <=> FADH2 + Crotonoyl-CoA (R01175, EC 1.3.3.6, 1.3.8.1, 1.3.8.7). Catalysed by acyl-CoA oxidase: ACOX3, ACOX1; butyryl-CoA dehydrogenase: ACADS; acyl-CoA dehydrogenase: ACADM; short-chain 2-methylacyl-CoA dehydrogenase: ACADSB.
(26) Crotonoyl-CoA <=> (S)-3-Hydroxybutanoyl-CoA. (S)-3-Hydroxybutanoyl-CoA <=> Crotonoyl-CoA + H2O (R03026, EC 4.2.1.17). Catalysed by enoyl-CoA hydratase: ECHS1; enoyl-CoA hydratase / 3-hydroxyacyl-CoA dehydrogenase / 3,2-trans-enoyl-CoA isomerase: EHHADH; enoyl-CoA hydratase / long-chain 3-hydroxyacyl-CoA dehydrogenase: HADHA.
(27) (S)-3-Hydroxybutanoyl-CoA <=> Acetoacetyl-CoA. (S)-3-Hydroxybutanoyl-CoA + NAD+ <=> Acetoacetyl-CoA + NADH + H+ (R01975, EC 1.1.1.35). Catalysed by 3-hydroxyacyl-CoA dehydrogenase: HADH; enoyl-CoA hydratase / 3-hydroxyacyl-CoA dehydrogenase / 3,2-trans-enoyl-CoA isomerase: EHHADH.
(28) Acetoacetyl-CoA <=> Acetyl-CoA. 2 Acetyl-CoA <=> CoA + Acetoacetyl-CoA (R00238, EC 2.3.1.16, 2.3.1.9). Catalysed by acetyl-CoA C-acetyltransferase: ACAT2, ACAT1; acetyl-CoA acyltransferase 2: ACAA2; acetyl-CoA acyltransferase: HADHB; acetyl-CoA acyltransferase 1: ACAA1.

[Further reactions]
* Hexadecanoic acid <=> Palmitoyl-CoA. ATP + Hexadecanoic acid + CoA <=> AMP + Palmitoyl-CoA + Diphosphate (R01280, EC 6.2.1.3). Catalysed by long-chain-fatty-acid---CoA ligase: ACSL1 (114055576), ACSL5 (114057393), ACSL4 (114059693), ACSL6 (114065700), ACSL3 (114067625); long-chain-fatty-acid---CoA ligase: ACSBG1 (114066690), ACSBG2 (114070811).
* L-Palmitoylcarnitine => Palmitoyl-CoA. Palmitoyl-CoA + L-Carnitine <=> CoA + L-Palmitoylcarnitine (R01923, EC 2.3.1.21). Catalysed by carnitine O-palmitoyltransferase 1, liver isoform: CPT1A (114056757); carnitine O-palmitoyltransferase 2: CPT2 (114062806); carnitine O-palmitoyltransferase 1, muscle isoform: 114071662.
* cis,cis-3,6-Dodecadienoyl-CoA <=> trans,cis-Lauro-2,6-dienoyl-CoA (R04756, EC 5.3.3.8). Catalysed by enoyl-CoA hydratase / 3-hydroxyacyl-CoA dehydrogenase / 3,2-trans-enoyl-CoA isomerase: EHHADH; Delta3-Delta2-enoyl-CoA isomerase: 114057006; Delta3-Delta2-enoyl-CoA isomerase: ECI2 (114062378).
* Primary alcohol <=> Aldehyde. Primary alcohol + NAD+ <=> Aldehyde + NADH + H+ (R00623, EC 1.1.1.1). Catalysed by S-(hydroxymethyl)glutathione dehydrogenase / alcohol dehydrogenase: 114066891; alcohol dehydrogenase 1/7: 114062699.
* Aldehyde <=> Fatty acid. Aldehyde + NAD+ + H2O <=> Fatty acid + NADH + H+ (R00631, EC 1.2.1.3). Catalysed by aldehyde dehydrogenase (NAD+): ALDH2 (114062647), 114070510; aldehyde dehydrogenase family 9 member A1: ALDH9A1 (114063532); aldehyde dehydrogenase family 7 member A1: ALDH7A1 (114069037).
* Fatty acid => omega-Hydroxy fatty acid. Fatty acid + Oxygen + [Reduced NADPH---hemoprotein reductase] <=> omega-Hydroxy fatty acid + [Oxidized NADPH---hemoprotein reductase] + H2O (R01348, EC 1.14.14.80). Catalysed by long-chain fatty acid omega-monooxygenase: 114057903.

This pathway is Fatty acid degradation - Empidonax traillii (willow flycatcher).
KEGG pathway etl00071
Class: Metabolism > Lipid metabolism

[Modules complete in this genome]
* beta-Oxidation, acyl-CoA synthesis (M00086)
* beta-Oxidation (M00087)
